Pathway: Amino sugar and nucleotide sugar metabolism - Brevibacterium spongiae
KEGG pathway bspo00520
Organism: Brevibacterium spongiae (Prokaryotes > Bacteria > Actinomycetota > Brevibacterium)
Derived from the reference map by orthology, which does not show that the pathway is active here.
Class: Metabolism > Carbohydrate metabolism

UDP-MurNAc biosynthesis, Fru-6P => UDP-MurNAc (module M00995, complete in this genome):
1. D-Fructose 6-phosphate => D-Glucosamine 6-phosphate. L-Glutamine + D-Fructose 6-phosphate <=> L-Glutamate + D-Glucosamine 6-phosphate (R00768, EC 2.6.1.16). Catalysed by glutamine---fructose-6-phosphate transaminase (isomerizing): glmS (L1F31_13605).
2. D-Glucosamine 6-phosphate <=> alpha-D-Glucosamine 1-phosphate. alpha-D-Glucosamine 1-phosphate <=> D-Glucosamine 6-phosphate (R02060, EC 5.4.2.10). Catalysed by phosphoglucosamine mutase: glmM (L1F31_13620).
3. alpha-D-Glucosamine 1-phosphate => N-Acetyl-alpha-D-glucosamine 1-phosphate. Acetyl-CoA + alpha-D-Glucosamine 1-phosphate <=> CoA + N-Acetyl-alpha-D-glucosamine 1-phosphate (R05332, EC 2.3.1.157). Catalysed by bifunctional UDP-N-acetylglucosamine pyrophosphorylase / glucosamine-1-phosphate N-acetyltransferase: glmU (L1F31_06375).
4. N-Acetyl-alpha-D-glucosamine 1-phosphate => UDP-N-acetyl-alpha-D-glucosamine. UTP + N-Acetyl-alpha-D-glucosamine 1-phosphate <=> Diphosphate + UDP-N-acetyl-alpha-D-glucosamine (R00416, EC 2.7.7.23). Catalysed by bifunctional UDP-N-acetylglucosamine pyrophosphorylase / glucosamine-1-phosphate N-acetyltransferase: glmU.
5. UDP-N-acetyl-alpha-D-glucosamine => UDP-N-acetyl-3-(1-carboxyvinyl)-D-glucosamine. Phosphoenolpyruvate + UDP-N-acetyl-alpha-D-glucosamine <=> UDP-N-acetyl-3-(1-carboxyvinyl)-D-glucosamine + Orthophosphate (R00660, EC 2.5.1.7). Catalysed by UDP-N-acetylglucosamine 1-carboxyvinyltransferase: murA (L1F31_08380), murA (L1F31_12335).
6. UDP-N-acetyl-3-(1-carboxyvinyl)-D-glucosamine => UDP-N-acetylmuramate. UDP-N-acetylmuramate + NAD+ <=> UDP-N-acetyl-3-(1-carboxyvinyl)-D-glucosamine + NADH + H+ (R03191, EC 1.3.1.98). Catalysed by UDP-N-acetylmuramate dehydrogenase: L1F31_05810. Alternatively: UDP-N-acetylmuramate + NADP+ <=> UDP-N-acetyl-3-(1-carboxyvinyl)-D-glucosamine + NADPH + H+ (R03192, EC 1.3.1.98). Catalysed by UDP-N-acetylmuramate dehydrogenase: L1F31_05810.

UDP-Glc biosynthesis, Glc => UDP-Glc (module M00549, complete in this genome):
1. alpha-D-Glucose => alpha-D-Glucose 6-phosphate. ATP + alpha-D-Glucose <=> ADP + alpha-D-Glucose 6-phosphate (R01786, EC 2.7.1.2). Catalysed by glucokinase: L1F31_03365.
2. alpha-D-Glucose 6-phosphate <=> D-Glucose 1-phosphate. D-Glucose 1-phosphate <=> alpha-D-Glucose 6-phosphate (R00959, EC 5.4.2.2). Catalysed by phosphoglucomutase: pgm (L1F31_02800).
3. D-Glucose 1-phosphate <=> UDP-glucose. UTP + D-Glucose 1-phosphate <=> Diphosphate + UDP-glucose (R00289, EC 2.7.7.9). Catalysed by UTP--glucose-1-phosphate uridylyltransferase: galU (L1F31_03045), galU (L1F31_15070).

GDP-Man biosynthesis, Fru-6P => GDP-Man (module M01000, complete in this genome):
1. D-Fructose 6-phosphate <=> D-Mannose 6-phosphate. D-Mannose 6-phosphate <=> D-Fructose 6-phosphate (R00772, EC 5.3.1.8). Catalysed by mannose-6-phosphate isomerase: manA (L1F31_07120).
2. D-Mannose 6-phosphate <=> D-Mannose 1-phosphate (R01818, EC 5.4.2.8). Catalysed by phosphomannomutase: manB (L1F31_07170), L1F31_13360.
3. D-Mannose 1-phosphate <=> GDP-mannose. GTP + D-Mannose 1-phosphate <=> Diphosphate + GDP-mannose (R00885, EC 2.7.7.13). Catalysed by mannose-1-phosphate guanylyltransferase: L1F31_13100.

UDP-Gal biosynthesis, Gal => UDP-Gal (module M00554, complete in this genome):
1. alpha-D-Galactose => alpha-D-Galactose 1-phosphate. ATP + alpha-D-Galactose <=> ADP + alpha-D-Galactose 1-phosphate (R01092, EC 2.7.1.6). Catalysed by galactokinase: galK (L1F31_12375).
2. alpha-D-Galactose 1-phosphate <=> UDP-alpha-D-galactose. UDP-glucose + alpha-D-Galactose 1-phosphate <=> D-Glucose 1-phosphate + UDP-alpha-D-galactose (R00955, EC 2.7.7.12). Catalysed by UDPglucose--hexose-1-phosphate uridylyltransferase: galT (L1F31_12380).

UDP-Galf biosynthesis, UDP-Glc => UDP-Galf (module M01004, complete in this genome):
1. UDP-glucose <=> UDP-alpha-D-galactose (R00291, EC 5.1.3.2). Catalysed by UDP-glucose 4-epimerase: galE (L1F31_14100).
2. UDP-alpha-D-galactose <=> UDP-alpha-D-galactofuranose (R00505, EC 5.4.99.9). Catalysed by UDP-galactopyranose mutase: glf (L1F31_03075).

Further reactions:
1,6-Anhydro-N-acetyl-beta-muramate => N-Acetylmuramic acid 6-phosphate. ATP + 1,6-Anhydro-N-acetyl-beta-muramate + H2O <=> ADP + N-Acetylmuramic acid 6-phosphate (R12755, EC 2.7.1.170). Catalysed by anhydro-N-acetylmuramic acid kinase: L1F31_15835.
UDP-glucose => UDP-glucuronate. UDP-glucose + H2O + 2 NAD+ <=> UDP-glucuronate + 2 NADH + 2 H+ (R00286, EC 1.1.1.22). Catalysed by UDPglucose 6-dehydrogenase: L1F31_03060, L1F31_10445.
D-Glucosamine 6-phosphate => D-Fructose 6-phosphate. D-Glucosamine 6-phosphate + H2O <=> D-Fructose 6-phosphate + Ammonia (R00765, EC 3.5.99.6). Catalysed by glucosamine-6-phosphate deaminase: nagB (L1F31_03355).
UDP-N-acetyl-alpha-D-glucosamine <=> UDP-N-acetyl-D-mannosamine (R00420, EC 5.1.3.14). Catalysed by UDP-N-acetylglucosamine 2-epimerase (non-hydrolysing): wecB (L1F31_03055).
N-Acetyl-D-mannosamine 6-phosphate <=> N-Acetyl-D-glucosamine 6-phosphate. N-Acetyl-D-glucosamine 6-phosphate <=> N-Acetyl-D-mannosamine 6-phosphate (R02087, EC 5.1.3.9). Catalysed by N-acylglucosamine-6-phosphate 2-epimerase: L1F31_03360.
N-Acetyl-D-glucosamine 6-phosphate => D-Glucosamine 6-phosphate. N-Acetyl-D-glucosamine 6-phosphate + H2O <=> D-Glucosamine 6-phosphate + Acetate (R02059, EC 3.5.1.25). Catalysed by N-acetylglucosamine-6-phosphate deacetylase: L1F31_17485.
N-Acetyl-D-glucosamine => N-Acetyl-D-glucosamine 6-phosphate. Protein N(pi)-phospho-L-histidine + N-Acetyl-D-glucosamine <=> Protein histidine + N-Acetyl-D-glucosamine 6-phosphate (R05199, EC 2.7.1.193). Catalysed by sugar PTS system EIIA component: L1F31_12545; N-acetylglucosamine PTS system EIICBA or EIICB component: L1F31_12555.
Chitobiose => N-Acetyl-D-glucosamine. Chitobiose + H2O <=> 2 N-Acetyl-D-glucosamine (R00022, EC 3.2.1.52). Catalysed by beta-N-acetylhexosaminidase: L1F31_13475.
N-Acetylmuramic acid 6-phosphate <=> N-Acetyl-D-glucosamine 6-phosphate. (R)-Lactate + N-Acetyl-D-glucosamine 6-phosphate <=> N-Acetylmuramic acid 6-phosphate + H2O (R08555, EC 4.2.1.126). Catalysed by N-acetylmuramic acid 6-phosphate etherase: murQ (L1F31_15825).
N-Acetylmuramate => N-Acetylmuramic acid 6-phosphate. N-Acetylmuramate + Protein N(pi)-phospho-L-histidine <=> N-Acetylmuramic acid 6-phosphate + Protein histidine (R08559, EC 2.7.1.192). Catalysed by sugar PTS system EIIA component: L1F31_12545.
alpha-D-Glucose 6-phosphate <=> beta-D-Fructose 6-phosphate (R02740, EC 5.3.1.9). Catalysed by glucose-6-phosphate isomerase: L1F31_09875.
alpha-D-Glucose 6-phosphate <=> D-Fructose 6-phosphate (R13199, EC 5.3.1.9). Catalysed by glucose-6-phosphate isomerase: L1F31_09875.
UDP-L-arabinose <=> UDP-L-arabinofuranose (R09009, EC 5.4.99.9). Catalysed by UDP-galactopyranose mutase: glf.
D-Fructose => D-Fructose 6-phosphate. ATP + D-Fructose <=> ADP + D-Fructose 6-phosphate (R00760, EC 2.7.1.4). Catalysed by fructokinase: L1F31_07575.
D-Glucose => alpha-D-Glucose 6-phosphate. Protein N(pi)-phospho-L-histidine + D-Glucose <=> Protein histidine + alpha-D-Glucose 6-phosphate (R02738, EC 2.7.1.199). Catalysed by sugar PTS system EIIA component: L1F31_12545.

Compounds on the reference map, across all species:
UDP-glucose; D-Glucose; UDP-N-acetyl-alpha-D-glucosamine; UDP-alpha-D-galactose; D-Fructose 6-phosphate; D-Fructose; GDP-mannose; D-Glucose 1-phosphate; CMP-N-acetylneuraminate; N-Acetyl-D-glucosamine; D-Mannose; UDP-glucuronate; D-Xylose; UDP-D-xylose; D-Glucuronate; UDP-N-acetyl-D-galactosamine; D-Arabinose; L-Arabinose; alpha-D-Glucose; N-Acetylneuraminate; D-Mannose 6-phosphate; GDP-L-fucose; D-Glucosamine; D-Galacturonate; D-Glucosamine 6-phosphate; N-Acetyl-D-glucosamine 6-phosphate; GDP-glucose; alpha-D-Galactose 1-phosphate; Chitin; ADP-glucose; CDP-glucose; UDP-D-galacturonate; D-Mannose 1-phosphate; N-Acetyl-D-mannosamine; alpha-D-Glucose 6-phosphate; Pectin; Chitosan; UDP-L-arabinose; GDP-D-mannuronate; alpha-D-Galactose; Ferricytochrome b5; Ferrocytochrome b5; L-Fucose; UDP-N-acetylmuramate; N-Acetyl-D-galactosamine; UDP-N-acetyl-D-mannosamine; CDP-4-dehydro-6-deoxy-D-glucose; GDP-4-dehydro-6-deoxy-D-mannose; UDP-apiose; Chitobiose; CDP-abequose; UDP-L-rhamnose; GDP-L-galactose; 1,4-beta-D-Xylan; Arabinan; N-Acetylmuramate; GDP-6-deoxy-D-talose; L-Fucose 1-phosphate; GDP-6-deoxy-D-mannose; N-Glycoloyl-neuraminate; CDP-3,6-dideoxy-D-glucose; CDP-3,6-dideoxy-D-mannose; CMP-N-glycoloylneuraminate; UDP-alpha-D-galactofuranose; beta-L-Arabinose 1-phosphate; 1-Phospho-alpha-D-galacturonate; UDP-4-dehydro-6-deoxy-D-glucose; N-Acetyl-D-mannosamine 6-phosphate; CDP-4-dehydro-3,6-dideoxy-D-glucose; N-Acetyl-alpha-D-glucosamine 1-phosphate; UDP-N-acetyl-2-amino-2-deoxy-D-glucuronate; UDP-2-acetamido-4-dehydro-2,6-dideoxyglucose; UDP-2-acetamido-4-amino-2,4,6-trideoxy-alpha-D-glucose; UDP-N-acetyl-3-(1-carboxyvinyl)-D-glucosamine; D-Glucuronate 1-phosphate; D-Glucosaminide; alpha-D-Glucosamine 1-phosphate; UDP-N-acetyl-D-mannosaminouronate; N-Acetylneuraminate 9-phosphate; D-Galactosamine 6-phosphate; UDP-6-sulfoquinovose; UDP-N-acetyl-D-galactosaminuronic acid; GDP-L-gulose; UDP-L-Ara4N; UDP-L-Ara4FN; UDP-L-Ara4O; Undecaprenyl phosphate alpha-L-Ara4FN; Undecaprenyl phosphate alpha-L-Ara4N; alpha-D-Arabinopyranose 1-phosphate; N-Acetylmuramic acid 6-phosphate; GDP-D-arabinopyranose; CDP-4-dehydro-3,6-dideoxy-D-glucose epimer; CDP-ascarylose; UDP-4-keto-rhamnose; N-Acetyl-alpha-D-galactosamine 1-phosphate; UDP-L-arabinofuranose; UDP-2,3-diacetamido-2,3-dideoxy-alpha-D-glucuronate; UDP-2,3-diacetamido-2,3-dideoxy-alpha-D-mannuronate; 1,6-Anhydro-N-acetyl-beta-muramate; UDP-2-acetamido-2,6-dideoxy-beta-L-arabino-hexos-4-ulose; UDP-4-amino-4,6-dideoxy-N-acetyl-beta-L-altrosamine; UDP-2,4-bis(acetamido)-2,4,6-trideoxy-beta-L-altropyranose; 2,4-Bis(acetamido)-2,4,6-trideoxy-beta-L-altropyranose; Pseudaminic acid; CMP-pseudaminic acid; UDP-N,N'-diacetylbacillosamine; UDP-2-acetamido-3-amino-2,3-dideoxy-alpha-D-glucuronate; UDP-2-acetamido-2-deoxy-alpha-D-ribo-hex-3-uluronate; N,N'-Diacetyllegionaminate; CMP-N,N'-diacetyllegionaminate; 2,4-Diacetamido-2,4,6-trideoxy-D-mannopyranose; GDP-4-amino-4,6-dideoxy-alpha-D-mannose; GDP-4-acetamido-4,6-dideoxy-alpha-D-mannose; 3-Deoxy-D-glycero-D-galacto-non-2-ulopyranosonate; N-Acetylmuramic acid alpha-1-phosphate; 3-Deoxy-D-glycero-D-galacto-non-2-ulopyranosonate 9-phosphate; CMP-3-deoxy-D-glycero-D-galacto-non-2-ulopyranosonate; alpha-D-Galactosamine 1-phosphate

Modules complete in this genome:
UDP-Glc biosynthesis, Glc => UDP-Glc (M00549)
UDP-Gal biosynthesis, Gal => UDP-Gal (M00554)
UDP-GlcNAc biosynthesis, prokaryotes, Fru-6P => UDP-GlcNAc (M00909)
UDP-MurNAc biosynthesis, Fru-6P => UDP-MurNAc (M00995)
UDP-Galf biosynthesis, UDP-Glc => UDP-Galf (M01004)
GDP-Man biosynthesis, Fru-6P => GDP-Man (M01000)

Related pathways:
Glycolysis / Gluconeogenesis; Pentose and glucuronate interconversions; Fructose and mannose metabolism; Galactose metabolism; Ascorbate and aldarate metabolism; Starch and sucrose metabolism; Peptidoglycan biosynthesis
